MapMan bin: External stimuli response > pathogen > pattern-triggered immunity (PTI) network > nematode elicitor response > receptor protein kinase (NILR)
Species: Marchantia polymorpha
Database: MapMan bin assignment (MapMan store resource 538)
Identifier: 26.9.1.3.1
Parent bin: External stimuli response > pathogen > pattern-triggered immunity (PTI) network > nematode elicitor response

Genes assigned to this bin (1):
- mapoly0049s0132
